Paraburkholderia_fungorum_MAG_05__testmultiplegenomes_RAST_fbamodel_SEED_model (TheMEMOLab/SalmonMicrobialGenomeAtlas_SMGA): Exchange and demand reactions
Organism: Paraburkholderia fungorum
141 reactions.

Boundary reactions, extracellular_0, both ways: H+; Fumarate; Nitrite; Ornithine; Urea; Succinate; 4-Hydroxybenzoate; L-methionine R-oxide; Pb; Xylose; PPi; Salicin; Cd2+; Cbl; GLUM; D-Fructose; Glycerol-3-phosphate; L-Glutamate; Na+; Ca2+; Cu2+; L-Leucine; D-Mannitol; Cys-Gly; (R)-3-Hydroxybutanoate; NH3; Ni2+; hexanesulfonate; Maltose; K+; Glycerol; Phosphate; GABA; L-Methionine; Citrate; Zn2+; fe3; L-Histidine; Deoxycytidine; Sucrose; ethanesulfonate; Dulcose; Taurine; 2-keto-3-deoxygluconate; Spermidine; Carnitine; D-Methionine; N-Acetyl-D-glucosamine; Gly-Cys; L-Lysine; Ursin; Putrescine; Glucuronate; XAN; Allantoin; L-Arabinose; Amylotriose; Sorbitol; Vitamin B12r; D-Galacturonate; Cytosine; L-Aspartate; D-Galactonate; Mg; D-Mannose; Thiamin; Acetoacetate; Butyrate; L-Lactate; Isethionate; butanesulfonate; BET; L-Tryptophan; Sulfate; L-Proline; D-Glucarate; Phosphonate; Mn2+; Co2+; L-Methionine S-oxide; Cl-; 2-Oxoglutarate; Hg2+; Nitrate; Aminoethanol; D-Malate; L-Cysteate; D-Glucose; MOPS; TRHL; D-Ribose; HYXN; Sulfoacetate; H2S2O3; Maltohexaose; Cyanate; L-Tyrosine; L-Isoleucine; O2; Vitamin B12; Choline; methanesulfonate; Uracil; L-Glutamine; L-Valine; Methanol; Thymine; L-Phenylalanine; Shikimate; L-Cystine; GSH; Ciliatine; Calomide; Ala-Ala; Oxalate; Formate; Enterobactin; Fe-enterochlin; CO2; Methane; H2; H2O; Riboflavin; Pyridoxal; Folate; L-Asparagine; BIOT; L-Arginine; S-Adenosyl-L-methionine; L-Cysteine; Niacin; Glycine; L-Threonine; PAN; L-Serine; L-Alanine; Heme; 1,2-Diacyl-sn-glycerol dioctadecanoyl; Deoxyadenosine.

Boundary reactions, cytosol_0, both ways: S-Adenosyl-4-methylthio-2-oxobutanoate; Biomass.